1000568.3 (emmamglass/ProbioticsAndWomensHealth): Porphyrin and chlorophyll metabolism
Organism: Megasphaera lornae
26 reactions and 29 genes.
The model file names no subsystems; reactions are grouped by the subsystem or pathway that their identifiers have in BiGG, VMH, KEGG or MetaCyc, so a group may be only a fragment of its pathway.
The model names genes by KEGG entries, such as bpsa:BBU_1201. These are probably homologs, not this organism's own genes.

1. CobT (rxn38087_c), EC 2.4.2.21
   Dimethylbenzimidazole + Nicotinate ribonucleotide ⇌ alpha-Ribazole 5'-phosphate + H+ + Niacin  (cytosol)
   Genes: bpsa:BBU_1201 or med:MELS_0668

2. alpha-ribazole 5-phosphate phosphatase (rxn03150_c), EC 3.1.3.73
   H2O + alpha-Ribazole 5'-phosphate → alpha-Ribazole + Phosphate  (cytosol)
   Genes: meg:DKB62_10155 or thep:DYI95_010310

3. Coproporphyrinogen-Iii:S-Adenosyl-L-Methionine Oxidoreductase(Decarboxylating) (rxn32318_c), EC 1.3.98.3, 1.3.99.22
   2 S-Adenosyl-L-methionine + CoproporphyrinogenIII ⇌ 2 L-Methionine + 2 5'-Deoxyadenosine + 2 CO2 + ProtoporphyrinogenIX  (cytosol)
   Genes: meg:DKB62_02610 or meg:DKB62_01865 or cthm:CFE_1917 or dew:DGWBC_0730 or sri:SELR_09500

4. protoporphyrinogen IX:menaquinone oxidoreductase (rxn16331_c), EC 1.3.5.3
   ProtoporphyrinogenIX + 3 mql7 ⇌ Protoporphyrin + 3 Menaquinol  (cytosol)
   Genes: asu:Asuc_0513

5. Magnesium-protoporphyrin IX chelatase (rxn38539_c), EC 6.6.1.1
   Mg + H2O + ATP + Protoporphyrin ⇌ Mg-protoporphyrin IX + ADP + Phosphate + 3 H+  (cytosol)
   Genes: nno:NONO_c55210 or acm:AciX9_4017

6. ATP:cobinamide Cobeta-adenosyltransferase (rxn05029_c), EC 2.5.1.17
   Cobinamide + ATP ⇌ Triphosphate + Adenosyl cobinamide  (cytosol)
   Genes: meg:DKB62_03535

7. ATP:cob(I)yrinic acid-a,c-diamide Cobeta-adenosyltransferase (rxn03535_c), EC 2.5.1.17
   Cob(I)yrinate diamide + ATP ⇌ Adenosyl cobyrinate diamide + Triphosphate  (cytosol)
   Genes: meg:DKB62_03535

8. Atp:Cob(I)Alamin Co-Beta-Adenosyltransferase (rxn08194_c), EC 2.5.1.17
   Cbl + ATP ⇌ Calomide + Triphosphate  (cytosol)
   Genes: meg:DKB62_03535

9. adenosylcobyric acid synthase (glutamine-hydrolysing) (rxn03540_c), EC 6.3.5.10
   Adenosyl cobyrinate diamide + 4 H2O + 4 ATP + 4 L-Glutamine ⇌ Adenosylcobyric acid + 4 ADP + 4 Phosphate + 4 L-Glutamate + 4 H+  (cytosol)
   Genes: mhw:ACT01_09725

10. Cobyrinate:L-Glutamine Amido-Ligase (Adp-Forming) (rxn06979_c), EC 6.3.5.11
   Cobyrinate + 2 H2O + 2 ATP + 2 L-Glutamine ⇌ Cob(II)yrinate diamide + 2 ADP + 2 Phosphate + 2 L-Glutamate + 2 H+  (cytosol)
   Genes: meg:DKB62_00745

11. rxn06887 (rxn06887_c), EC 6.3.5.9
   Hydrogenobyrinate + 2 H2O + 2 ATP + 2 L-Glutamine ⇌ Hydrogenobyrinate diamide + 2 ADP + 2 Phosphate + 2 L-Glutamate + 2 H+  (cytosol)
   Genes: meg:DKB62_00745

12. Adenosylcobinamide-Phosphate Synthase (rxn24142_c), EC 6.3.1.10
   ATP + (R)-1-Aminopropan-2-yl phosphate + Adenosylcobyric acid ⇌ Adenosyl cobinamide phosphate + ADP + Phosphate + H+  (cytosol)
   Genes: meg:DKB62_00145

13. adenosylcobyric acid:(R)-1-aminopropan-2-ol ligase (ADP-forming) (rxn05054_c), EC 6.3.1.10
   1-Aminopropan-2-ol + ATP + Adenosylcobyric acid ⇌ ADP + Phosphate + H+ + Adenosyl cobinamide  (cytosol)
   Genes: meg:DKB62_00145

14. L-threonine-O-3-phosphate carboxy-lyase (rxn04385_c), EC 4.1.1.81
   L-Threonine phosphate + H+ → (R)-1-Aminopropan-2-yl phosphate + CO2  (cytosol)
   Genes: med:MELS_1828

15. precorrin-6Y:NADP+ oxidoreductase (rxn03492_c), EC 1.3.1.54
   Precorrin 6B + NADP ⇌ Precorrin 6A + NADPH + H+  (cytosol)
   Genes: mhw:ACT01_08370

16. S-Adenosyl-L-Methionine:1-Precorrin-6Y C5,15-Methyltransferase (C-12-Decarboxylating) (rxn03491_c), EC 2.1.1.132
   Precorrin 6B + 2 S-Adenosyl-L-methionine ⇌ Precorrin 8 + 2 S-Adenosyl-homocysteine + CO2 + 2 H+  (cytosol)
   Genes: meg:DKB62_00750

17. S-adenosyl-L-methionine:precorrin-4 C11 methyltransferase (rxn03514_c), EC 2.1.1.133
   Precorrin 4 + S-Adenosyl-L-methionine ⇌ Precorrin 5 + S-Adenosyl-homocysteine + H+  (cytosol)
   Genes: mhw:ACT01_08355 or noa:BKM31_07250

18. Precorrin-4 C11-Methyltransferase (rxn30072_c), EC 2.1.1.133
   Cobalt-precorrin 4 + S-Adenosyl-L-methionine ⇌ Cobalt-precorrin 5 + S-Adenosyl-homocysteine  (cytosol)
   Genes: mhw:ACT01_08355 or noa:BKM31_07250

19. S-Adenosyl-L-Methionine:Cobalt-Precorrin-5B (C1)-Methyltransferase (rxn07587_c), EC 2.1.1.195
   Cobalt-precorrin 5B + S-Adenosyl-L-methionine ⇌ S-Adenosyl-homocysteine + H+ + Cobalt-precorrin 6  (cytosol)
   Genes: pth:PTH_0951 or fpa:FPR_29210

20. S-Adenosyl-L-methionine:precorrin-3B C17-methyltransferase (rxn03513_c), EC 2.1.1.131
   Precorrin 3B + S-Adenosyl-L-methionine ⇌ Precorrin 4 + S-Adenosyl-homocysteine + 2 H+  (cytosol)
   Genes: meg:DKB62_00760

21. precorrin-3B C17-methyltransferase (rxn04047_c), EC 2.1.1.131
   Cobalt-precorrin 3 + S-Adenosyl-L-methionine ⇌ Cobalt-precorrin 4 + S-Adenosyl-homocysteine + H+  (cytosol)
   Genes: meg:DKB62_00760

22. precorrin-6A reductase (rxn04050_c), EC 1.3.1.54
   Cobalt-precorrin 6 + NADPH + 2 H+ ⇌ Cobalt-precorrin 6B + NADP  (cytosol)
   Genes: mhw:ACT01_08370

23. Cobalt-Precorrin5A Hydrolase (rxn30256_c), EC 3.7.1.12
   H2O + Cobalt-precorrin 5 ⇌ H+ + Acetaldehyde + Cobalt-precorrin 5B  (cytosol)
   Genes: meg:DKB62_00765

24. Precorrin 8X 11,12-methylmutase (rxn03512_c), EC 5.4.1.2, 5.4.99.61
   3 H+ + Precorrin 8 ⇌ Hydrogenobyrinate  (cytosol)
   Genes: med:MELS_1572

25. Anaerobic Cobalt Chelatase (rxn37661_c), EC 4.99.1.3
   Co2+ + Sirohydrochlorin ⇌ Cobalt-precorrin 2 + 2 H+  (cytosol)
   Genes: meg:DKB62_06345 or vbc:C5Q97_14600 or kal:KALB_1452

26. precorrin-8X methylmutase (rxn04052_c), EC 5.4.1.2, 5.4.99.60
   Cobalt-precorrin 8 ⇌ H+ + Cobyrinate  (cytosol)
   Genes: med:MELS_1572